Organism: Tibeticola sediminis. Proteins placed by automatic annotation (unreviewed entries).

Sub-pathway: 2-hydroxy-3-oxobutyl phosphate from D-ribulose 5-phosphate
Step 1 of 1: 3,4-dihydroxy-2-butanone-4-phosphate synthase (EC 4.1.99.12). Genes: ribB (EDC62_2078, A0A3N4U9A4)
  D-ribulose 5-phosphate = (2S)-2-hydroxy-3-oxobutyl phosphate + formate + H(+) [RHEA:18457]

Sub-pathway: 5-amino-6-(D-ribitylamino)uracil from GTP
Step 2 of 4: diaminohydroxyphosphoribosylaminopyrimidine deaminase (EC 3.5.4.26); 5-amino-6-(5-phosphoribosylamino)uracil reductase (EC 1.1.1.193). Genes: EDC62_2080 (A0A3N4UIM4)
  2,5-diamino-6-hydroxy-4-(5-phosphoribosylamino)-pyrimidine + H2O + H(+) = 5-amino-6-(5-phospho-D-ribosylamino)uracil + NH4(+) [RHEA:21868]
  5-amino-6-(5-phospho-D-ribitylamino)uracil + NADP(+) = 5-amino-6-(5-phospho-D-ribosylamino)uracil + NADPH + H(+) [RHEA:17845]

Sub-pathway: riboflavin from 2-hydroxy-3-oxobutyl phosphate and 5-amino-6-(D-ribitylamino)uracil
Step 1 of 2: 6,7-dimethyl-8-ribityllumazine synthase (EC 2.5.1.78). Genes: ribH (EDC62_2077, A0A3N4UW71)
  (2S)-2-hydroxy-3-oxobutyl phosphate + 5-amino-6-(D-ribitylamino)uracil = 6,7-dimethyl-8-(1-D-ribityl)lumazine + phosphate + 2 H2O + H(+) [RHEA:26152]

Pathway: riboflavin biosynthesis (cofactor biosynthesis) in Tibeticola sediminis.
